LOC104109804 targets (part 4 of 6)
Nicotiana tomentosiformis, PlantRegMap

Genes with the motif in their promoter, continued:
LOC104103205, LOC104103206, LOC104103207, LOC104103212, LOC104103214, LOC104103215, LOC104103216, LOC104103229, LOC104103239, LOC104103244, LOC104103248, LOC104103266, LOC104103269, LOC104103281, LOC104103288, LOC104103289, LOC104103298, LOC104103301, LOC104103305, LOC104103310, LOC104103312, LOC104103315, LOC104103318, LOC104103323, LOC104103328,
LOC104103330, LOC104103331, LOC104103333, LOC104103340, LOC104103355, LOC104103358, LOC104103364, LOC104103369, LOC104103374, LOC104103376, LOC104103377, LOC104103380, LOC104103384, LOC104103387, LOC104103400, LOC104103413, LOC104103416, LOC104103420, LOC104103421, LOC104103423, LOC104103426, LOC104103436, LOC104103441, LOC104103442, LOC104103447,
LOC104103450, LOC104103455, LOC104103466, LOC104103477, LOC104103489, LOC104103492, LOC104103495, LOC104103497, LOC104103507, LOC104103508, LOC104103518, LOC104103520, LOC104103522, LOC104103529, LOC104103534, LOC104103535, LOC104103547, LOC104103548, LOC104103556, LOC104103562, LOC104103566, LOC104103585, LOC104103588, LOC104103593, LOC104103600,
LOC104103615, LOC104103622, LOC104103629, LOC104103639, LOC104103640, LOC104103644, LOC104103645, LOC104103647, LOC104103648, LOC104103649, LOC104103650, LOC104103657, LOC104103661, LOC104103669, LOC104103671, LOC104103673, LOC104103675, LOC104103678, LOC104103679, LOC104103682, LOC104103684, LOC104103685, LOC104103686, LOC104103689, LOC104103694,
LOC104103698, LOC104103703, LOC104103705, LOC104103709, LOC104103710, LOC104103714, LOC104103716, LOC104103723, LOC104103726, LOC104103732, LOC104103734, LOC104103737, LOC104103743, LOC104103749, LOC104103750, LOC104103751, LOC104103752, LOC104103757, LOC104103761, LOC104103768, LOC104103773, LOC104103777, LOC104103781, LOC104103786, LOC104103788,
LOC104103789, LOC104103791, LOC104103795, LOC104103797, LOC104103801, LOC104103802, LOC104103807, LOC104103816, LOC104103817, LOC104103823, LOC104103830, LOC104103832, LOC104103835, LOC104103838, LOC104103849, LOC104103852, LOC104103855, LOC104103857, LOC104103867, LOC104103878, LOC104103881, LOC104103883, LOC104103886, LOC104103887, LOC104103891,
LOC104103900, LOC104103903, LOC104103904, LOC104103907, LOC104103909, LOC104103913, LOC104103918, LOC104103919, LOC104103920, LOC104103923, LOC104103925, LOC104103930, LOC104103938, LOC104103943, LOC104103949, LOC104103957, LOC104103958, LOC104103962, LOC104103963, LOC104103964, LOC104103975, LOC104103976, LOC104103977, LOC104103978, LOC104103981,
LOC104103983, LOC104103986, LOC104103988, LOC104103989, LOC104103995, LOC104103997, LOC104103998, LOC104104001, LOC104104009, LOC104104011, LOC104104014, LOC104104015, LOC104104021, LOC104104027, LOC104104028, LOC104104029, LOC104104030, LOC104104035, LOC104104036, LOC104104040, LOC104104051, LOC104104052, LOC104104054, LOC104104055, LOC104104056,
LOC104104057, LOC104104058, LOC104104059, LOC104104060, LOC104104061, LOC104104065, LOC104104068, LOC104104069, LOC104104074, LOC104104076, LOC104104083, LOC104104088, LOC104104089, LOC104104091, LOC104104093, LOC104104096, LOC104104098, LOC104104102, LOC104104107, LOC104104109, LOC104104113, LOC104104114, LOC104104121, LOC104104127, LOC104104130,
LOC104104131, LOC104104135, LOC104104136, LOC104104138, LOC104104143, LOC104104145, LOC104104153, LOC104104154, LOC104104161, LOC104104162, LOC104104164, LOC104104170, LOC104104188, LOC104104189, LOC104104191, LOC104104193, LOC104104194, LOC104104198, LOC104104200, LOC104104201, LOC104104203, LOC104104204, LOC104104208, LOC104104218, LOC104104221,
LOC104104223, LOC104104224, LOC104104226, LOC104104227, LOC104104228, LOC104104237, LOC104104238, LOC104104240, LOC104104241, LOC104104243, LOC104104247, LOC104104251, LOC104104255, LOC104104257, LOC104104258, LOC104104264, LOC104104266, LOC104104268, LOC104104269, LOC104104273, LOC104104275, LOC104104276, LOC104104280, LOC104104282, LOC104104284,
LOC104104287, LOC104104290, LOC104104292, LOC104104293, LOC104104295, LOC104104297, LOC104104298, LOC104104302, LOC104104303, LOC104104308, LOC104104309, LOC104104310, LOC104104312, LOC104104315, LOC104104316, LOC104104317, LOC104104318, LOC104104322, LOC104104330, LOC104104331, LOC104104333, LOC104104334, LOC104104337, LOC104104341, LOC104104351,
LOC104104354, LOC104104357, LOC104104364, LOC104104365, LOC104104366, LOC104104371, LOC104104373, LOC104104376, LOC104104384, LOC104104387, LOC104104410, LOC104104422, LOC104104426, LOC104104428, LOC104104429, LOC104104430, LOC104104441, LOC104104444, LOC104104451, LOC104104453, LOC104104454, LOC104104462, LOC104104468, LOC104104471, LOC104104481,
LOC104104486, LOC104104487, LOC104104489, LOC104104491, LOC104104495, LOC104104499, LOC104104503, LOC104104507, LOC104104519, LOC104104522, LOC104104528, LOC104104529, LOC104104530, LOC104104537, LOC104104539, LOC104104545, LOC104104546, LOC104104550, LOC104104552, LOC104104553, LOC104104556, LOC104104560, LOC104104561, LOC104104562, LOC104104565,
LOC104104566, LOC104104570, LOC104104573, LOC104104574, LOC104104575, LOC104104576, LOC104104577, LOC104104578, LOC104104580, LOC104104583, LOC104104584, LOC104104589, LOC104104594, LOC104104599, LOC104104608, LOC104104614, LOC104104615, LOC104104616, LOC104104630, LOC104104636, LOC104104641, LOC104104643, LOC104104647, LOC104104650, LOC104104651,
LOC104104653, LOC104104655, LOC104104657, LOC104104666, LOC104104667, LOC104104668, LOC104104669, LOC104104670, LOC104104676, LOC104104678, LOC104104680, LOC104104681, LOC104104686, LOC104104687, LOC104104695, LOC104104696, LOC104104702, LOC104104710, LOC104104712, LOC104104715, LOC104104717, LOC104104718, LOC104104724, LOC104104729, LOC104104731,
LOC104104732, LOC104104736, LOC104104745, LOC104104746, LOC104104747, LOC104104750, LOC104104751, LOC104104752, LOC104104755, LOC104104756, LOC104104758, LOC104104759, LOC104104773, LOC104104776, LOC104104777, LOC104104778, LOC104104781, LOC104104782, LOC104104785, LOC104104787, LOC104104788, LOC104104790, LOC104104791, LOC104104792, LOC104104794,
LOC104104796, LOC104104797, LOC104104802, LOC104104804, LOC104104808, LOC104104809, LOC104104811, LOC104104812, LOC104104816, LOC104104818, LOC104104819, LOC104104824, LOC104104825, LOC104104826, LOC104104827, LOC104104830, LOC104104832, LOC104104833, LOC104104836, LOC104104839, LOC104104841, LOC104104845, LOC104104847, LOC104104850, LOC104104853,
LOC104104854, LOC104104857, LOC104104859, LOC104104866, LOC104104867, LOC104104871, LOC104104876, LOC104104879, LOC104104882, LOC104104888, LOC104104889, LOC104104893, LOC104104895, LOC104104897, LOC104104900, LOC104104902, LOC104104908, LOC104104915, LOC104104919, LOC104104927, LOC104104930, LOC104104931, LOC104104933, LOC104104937, LOC104104938,
LOC104104939, LOC104104940, LOC104104945, LOC104104946, LOC104104954, LOC104104955, LOC104104956, LOC104104958, LOC104104959, LOC104104966, LOC104104974, LOC104104977, LOC104104979, LOC104104982, LOC104104983, LOC104104984, LOC104104987, LOC104104988, LOC104104991, LOC104104993, LOC104104998, LOC104105000, LOC104105002, LOC104105010, LOC104105023,
LOC104105025, LOC104105026, LOC104105029, LOC104105032, LOC104105034, LOC104105036, LOC104105039, LOC104105041, LOC104105043, LOC104105044, LOC104105050, LOC104105051, LOC104105053, LOC104105055, LOC104105058, LOC104105059, LOC104105061, LOC104105064, LOC104105066, LOC104105076, LOC104105077, LOC104105081, LOC104105084, LOC104105086, LOC104105087,
LOC104105094, LOC104105095, LOC104105101, LOC104105103, LOC104105107, LOC104105109, LOC104105113, LOC104105116, LOC104105120, LOC104105124, LOC104105128, LOC104105136, LOC104105138, LOC104105139, LOC104105142, LOC104105144, LOC104105152, LOC104105154, LOC104105156, LOC104105157, LOC104105158, LOC104105159, LOC104105163, LOC104105169, LOC104105173,
LOC104105182, LOC104105183, LOC104105189, LOC104105190, LOC104105191, LOC104105192, LOC104105196, LOC104105198, LOC104105199, LOC104105203, LOC104105204, LOC104105212, LOC104105221, LOC104105226, LOC104105228, LOC104105236, LOC104105237, LOC104105238, LOC104105240, LOC104105247, LOC104105248, LOC104105249, LOC104105262, LOC104105268, LOC104105269,
LOC104105272, LOC104105274, LOC104105280, LOC104105284, LOC104105286, LOC104105289, LOC104105299, LOC104105302, LOC104105311, LOC104105324, LOC104105326, LOC104105327, LOC104105332, LOC104105339, LOC104105340, LOC104105341, LOC104105348, LOC104105357, LOC104105364, LOC104105366, LOC104105370, LOC104105374, LOC104105379, LOC104105380, LOC104105389,
LOC104105392, LOC104105393, LOC104105398, LOC104105405, LOC104105406, LOC104105407, LOC104105408, LOC104105411, LOC104105413, LOC104105417, LOC104105420, LOC104105421, LOC104105426, LOC104105435, LOC104105437, LOC104105440, LOC104105442, LOC104105448, LOC104105449, LOC104105450, LOC104105456, LOC104105461, LOC104105469, LOC104105471, LOC104105477,
LOC104105478, LOC104105481, LOC104105487, LOC104105488, LOC104105490, LOC104105493, LOC104105496, LOC104105502, LOC104105503, LOC104105505, LOC104105508, LOC104105509, LOC104105511, LOC104105512, LOC104105517, LOC104105519, LOC104105520, LOC104105522, LOC104105523, LOC104105525, LOC104105526, LOC104105532, LOC104105533, LOC104105538, LOC104105539,
LOC104105540, LOC104105542, LOC104105545, LOC104105546, LOC104105547, LOC104105551, LOC104105552, LOC104105557, LOC104105568, LOC104105574, LOC104105576, LOC104105577, LOC104105581, LOC104105583, LOC104105584, LOC104105586, LOC104105590, LOC104105591, LOC104105595, LOC104105599, LOC104105602, LOC104105603, LOC104105605, LOC104105606, LOC104105610,
LOC104105615, LOC104105619, LOC104105627, LOC104105632, LOC104105637, LOC104105643, LOC104105644, LOC104105651, LOC104105652, LOC104105653, LOC104105655, LOC104105672, LOC104105673, LOC104105676, LOC104105679, LOC104105682, LOC104105694, LOC104105696, LOC104105698, LOC104105702, LOC104105713, LOC104105715, LOC104105727, LOC104105732, LOC104105734,
LOC104105736, LOC104105739, LOC104105742, LOC104105744, LOC104105747, LOC104105748, LOC104105749, LOC104105752, LOC104105758, LOC104105761, LOC104105762, LOC104105764, LOC104105768, LOC104105769, LOC104105777, LOC104105778, LOC104105779, LOC104105780, LOC104105791, LOC104105794, LOC104105797, LOC104105799, LOC104105803, LOC104105805, LOC104105810,
LOC104105811, LOC104105815, LOC104105817, LOC104105819, LOC104105824, LOC104105834, LOC104105836, LOC104105844, LOC104105845, LOC104105857, LOC104105861, LOC104105865, LOC104105867, LOC104105868, LOC104105874, LOC104105876, LOC104105877, LOC104105879, LOC104105889, LOC104105890, LOC104105892, LOC104105894, LOC104105898, LOC104105899, LOC104105900,
LOC104105902, LOC104105903, LOC104105905, LOC104105909, LOC104105910, LOC104105914, LOC104105930, LOC104105932, LOC104105933, LOC104105934, LOC104105939, LOC104105942, LOC104105943, LOC104105944, LOC104105945, LOC104105946, LOC104105950, LOC104105953, LOC104105954, LOC104105957, LOC104105959, LOC104105960, LOC104105962, LOC104105964, LOC104105968,
LOC104105972, LOC104105973, LOC104105975, LOC104105976, LOC104105979, LOC104105984, LOC104105985, LOC104105991, LOC104105995, LOC104105996, LOC104106004, LOC104106011, LOC104106018, LOC104106019, LOC104106022, LOC104106023, LOC104106024, LOC104106025, LOC104106026, LOC104106027, LOC104106029, LOC104106036, LOC104106037, LOC104106055, LOC104106057,
LOC104106060, LOC104106061, LOC104106065, LOC104106067, LOC104106069, LOC104106070, LOC104106071, LOC104106073, LOC104106074, LOC104106076, LOC104106080, LOC104106083, LOC104106095, LOC104106100, LOC104106101, LOC104106103, LOC104106104, LOC104106107, LOC104106112, LOC104106114, LOC104106115, LOC104106116, LOC104106119, LOC104106122, LOC104106123,
LOC104106125, LOC104106126, LOC104106128, LOC104106130, LOC104106131, LOC104106133, LOC104106136, LOC104106137, LOC104106139, LOC104106145, LOC104106146, LOC104106147, LOC104106148, LOC104106150, LOC104106158, LOC104106160, LOC104106161, LOC104106177, LOC104106179, LOC104106180, LOC104106181, LOC104106182, LOC104106186, LOC104106187, LOC104106191,
LOC104106194, LOC104106195, LOC104106201, LOC104106203, LOC104106211, LOC104106212, LOC104106214, LOC104106233, LOC104106236, LOC104106242, LOC104106244, LOC104106245, LOC104106246, LOC104106249, LOC104106253, LOC104106265, LOC104106267, LOC104106269, LOC104106274, LOC104106284, LOC104106285, LOC104106290, LOC104106292, LOC104106293, LOC104106294,
LOC104106295, LOC104106296, LOC104106298, LOC104106299, LOC104106300, LOC104106302, LOC104106305, LOC104106306, LOC104106309, LOC104106310, LOC104106313, LOC104106314, LOC104106316, LOC104106317, LOC104106321, LOC104106322, LOC104106331, LOC104106332, LOC104106335, LOC104106337, LOC104106340, LOC104106341, LOC104106345, LOC104106347, LOC104106348,
LOC104106351, LOC104106358, LOC104106364, LOC104106365, LOC104106368, LOC104106374, LOC104106376, LOC104106378, LOC104106379, LOC104106384, LOC104106386, LOC104106387, LOC104106393, LOC104106394, LOC104106397, LOC104106401, LOC104106408, LOC104106413, LOC104106415, LOC104106420, LOC104106422, LOC104106423, LOC104106424, LOC104106428, LOC104106431,
LOC104106433, LOC104106435, LOC104106438, LOC104106445, LOC104106448, LOC104106452, LOC104106455, LOC104106456, LOC104106457, LOC104106458, LOC104106463, LOC104106465, LOC104106468, LOC104106472, LOC104106474, LOC104106476, LOC104106482, LOC104106485, LOC104106488, LOC104106493, LOC104106495, LOC104106496, LOC104106499, LOC104106500, LOC104106501,
LOC104106504, LOC104106506, LOC104106512, LOC104106514, LOC104106516, LOC104106517, LOC104106518, LOC104106523, LOC104106529, LOC104106539, LOC104106540, LOC104106542, LOC104106543, LOC104106545, LOC104106546, LOC104106548, LOC104106550, LOC104106552, LOC104106555, LOC104106563, LOC104106564, LOC104106565, LOC104106569, LOC104106572, LOC104106573,
LOC104106576, LOC104106582, LOC104106584, LOC104106586, LOC104106588, LOC104106594, LOC104106600, LOC104106607, LOC104106608, LOC104106611, LOC104106612, LOC104106614, LOC104106615, LOC104106616, LOC104106624, LOC104106629, LOC104106630, LOC104106633, LOC104106634, LOC104106639, LOC104106643, LOC104106646, LOC104106647, LOC104106655, LOC104106660,
LOC104106662, LOC104106664, LOC104106665, LOC104106671, LOC104106672, LOC104106674, LOC104106676, LOC104106680, LOC104106685, LOC104106686, LOC104106696, LOC104106709, LOC104106710, LOC104106712, LOC104106714, LOC104106715, LOC104106722, LOC104106725, LOC104106727, LOC104106732, LOC104106733, LOC104106740, LOC104106741, LOC104106742, LOC104106746,
LOC104106748, LOC104106751, LOC104106752, LOC104106756, LOC104106759, LOC104106760, LOC104106765, LOC104106768, LOC104106769, LOC104106774, LOC104106783, LOC104106785, LOC104106786, LOC104106788, LOC104106789, LOC104106790, LOC104106791, LOC104106800, LOC104106802, LOC104106805, LOC104106809, LOC104106811, LOC104106814, LOC104106815, LOC104106819,
LOC104106820, LOC104106823, LOC104106824, LOC104106825, LOC104106829, LOC104106832, LOC104106844, LOC104106853, LOC104106854, LOC104106856, LOC104106857, LOC104106864, LOC104106865, LOC104106873, LOC104106875, LOC104106880, LOC104106884, LOC104106887, LOC104106904, LOC104106906, LOC104106907, LOC104106911, LOC104106915, LOC104106916, LOC104106921,
LOC104106925, LOC104106926, LOC104106929, LOC104106932, LOC104106934, LOC104106936, LOC104106937, LOC104106945, LOC104106946, LOC104106951, LOC104106953, LOC104106954, LOC104106958, LOC104106959, LOC104106960, LOC104106963, LOC104106964, LOC104106965, LOC104106966, LOC104106967, LOC104106968, LOC104106970, LOC104106972, LOC104106974, LOC104106981,
LOC104106985, LOC104106986, LOC104106991, LOC104106992, LOC104106994, LOC104106995, LOC104106996, LOC104107001, LOC104107002, LOC104107007, LOC104107010, LOC104107017, LOC104107023, LOC104107024, LOC104107027, LOC104107030, LOC104107039, LOC104107040, LOC104107044, LOC104107048, LOC104107059, LOC104107065, LOC104107069, LOC104107072, LOC104107073,
LOC104107075, LOC104107076, LOC104107079, LOC104107080, LOC104107087, LOC104107092, LOC104107096, LOC104107097, LOC104107098, LOC104107104, LOC104107109, LOC104107110, LOC104107114, LOC104107116, LOC104107119, LOC104107120, LOC104107121, LOC104107126, LOC104107127, LOC104107128, LOC104107130, LOC104107134, LOC104107138, LOC104107142, LOC104107144,
LOC104107145, LOC104107151, LOC104107155, LOC104107158, LOC104107160, LOC104107165, LOC104107166, LOC104107177, LOC104107180, LOC104107181, LOC104107183, LOC104107186, LOC104107189, LOC104107191, LOC104107198, LOC104107201, LOC104107205, LOC104107209, LOC104107212, LOC104107216, LOC104107226, LOC104107227, LOC104107228, LOC104107231, LOC104107232,
LOC104107237, LOC104107241, LOC104107242, LOC104107243, LOC104107246, LOC104107248, LOC104107251, LOC104107259, LOC104107260, LOC104107262, LOC104107263, LOC104107264, LOC104107265, LOC104107269, LOC104107270, LOC104107278, LOC104107284, LOC104107290, LOC104107292, LOC104107296, LOC104107298, LOC104107299, LOC104107300, LOC104107307, LOC104107308,
LOC104107314, LOC104107316, LOC104107318, LOC104107321, LOC104107322, LOC104107331, LOC104107332, LOC104107335, LOC104107339, LOC104107345, LOC104107346, LOC104107348, LOC104107350, LOC104107352, LOC104107354, LOC104107357, LOC104107359, LOC104107361, LOC104107362, LOC104107369, LOC104107370, LOC104107371, LOC104107374, LOC104107375, LOC104107380,
LOC104107392, LOC104107393, LOC104107395, LOC104107399, LOC104107409, LOC104107417, LOC104107418, LOC104107420, LOC104107424, LOC104107426, LOC104107427, LOC104107429, LOC104107435, LOC104107436, LOC104107438, LOC104107439, LOC104107441, LOC104107451, LOC104107456, LOC104107458, LOC104107459, LOC104107465, LOC104107468, LOC104107470, LOC104107471,
LOC104107473, LOC104107474, LOC104107481, LOC104107487, LOC104107490, LOC104107496, LOC104107497, LOC104107502, LOC104107506, LOC104107514, LOC104107517, LOC104107518, LOC104107522, LOC104107524, LOC104107533, LOC104107537, LOC104107545, LOC104107552, LOC104107555, LOC104107556, LOC104107557, LOC104107558, LOC104107562, LOC104107565, LOC104107568,
LOC104107569, LOC104107580, LOC104107582, LOC104107583, LOC104107585, LOC104107586, LOC104107589, LOC104107599, LOC104107601, LOC104107602, LOC104107611, LOC104107615, LOC104107617, LOC104107618, LOC104107620, LOC104107629, LOC104107632, LOC104107633, LOC104107635, LOC104107641, LOC104107642, LOC104107643, LOC104107644, LOC104107645, LOC104107656,
LOC104107662, LOC104107665, LOC104107666, LOC104107667, LOC104107669, LOC104107670, LOC104107685, LOC104107687, LOC104107689, LOC104107690, LOC104107692, LOC104107694, LOC104107695, LOC104107701, LOC104107713, LOC104107714, LOC104107724, LOC104107726, LOC104107727, LOC104107734, LOC104107748, LOC104107751, LOC104107752, LOC104107757, LOC104107764,
LOC104107766, LOC104107767, LOC104107768, LOC104107769, LOC104107770, LOC104107772, LOC104107773, LOC104107784, LOC104107785, LOC104107786, LOC104107789, LOC104107793, LOC104107795, LOC104107800, LOC104107801, LOC104107805, LOC104107812, LOC104107815, LOC104107817, LOC104107821, LOC104107822, LOC104107826, LOC104107829, LOC104107834, LOC104107837,
LOC104107839, LOC104107840, LOC104107841, LOC104107842, LOC104107843, LOC104107844, LOC104107848, LOC104107853, LOC104107859, LOC104107860, LOC104107861, LOC104107863, LOC104107864, LOC104107881, LOC104107887, LOC104107889, LOC104107893, LOC104107894, LOC104107895, LOC104107898, LOC104107900, LOC104107902, LOC104107905, LOC104107907, LOC104107920,
LOC104107921, LOC104107925, LOC104107931, LOC104107941, LOC104107956, LOC104107960, LOC104107965, LOC104107970, LOC104107976, LOC104107978, LOC104107980, LOC104107991, LOC104107993, LOC104107994, LOC104108006, LOC104108007, LOC104108011, LOC104108012, LOC104108015, LOC104108018, LOC104108023, LOC104108025, LOC104108026, LOC104108027, LOC104108029,
LOC104108037, LOC104108040, LOC104108043, LOC104108048, LOC104108052, LOC104108066, LOC104108069, LOC104108071, LOC104108073, LOC104108074, LOC104108075, LOC104108080, LOC104108081, LOC104108086, LOC104108087, LOC104108093, LOC104108094, LOC104108097, LOC104108100, LOC104108106, LOC104108107, LOC104108115, LOC104108122, LOC104108126, LOC104108131,
LOC104108132, LOC104108144, LOC104108146, LOC104108147, LOC104108148, LOC104108149, LOC104108151, LOC104108154, LOC104108155, LOC104108156, LOC104108158, LOC104108159, LOC104108161, LOC104108171, LOC104108174, LOC104108176, LOC104108179, LOC104108183, LOC104108187, LOC104108197, LOC104108198, LOC104108205, LOC104108216, LOC104108217, LOC104108218,
LOC104108220, LOC104108221, LOC104108223, LOC104108234, LOC104108235, LOC104108236, LOC104108240, LOC104108241, LOC104108243, LOC104108248, LOC104108251, LOC104108252, LOC104108253, LOC104108257, LOC104108261, LOC104108262, LOC104108263, LOC104108269, LOC104108275, LOC104108281, LOC104108287, LOC104108288, LOC104108295, LOC104108296, LOC104108298,
LOC104108302, LOC104108304, LOC104108307, LOC104108308, LOC104108309, LOC104108311, LOC104108312, LOC104108314, LOC104108315, LOC104108317, LOC104108318, LOC104108319, LOC104108320, LOC104108324, LOC104108327, LOC104108334, LOC104108337, LOC104108341, LOC104108342, LOC104108343, LOC104108347, LOC104108348, LOC104108351, LOC104108352, LOC104108355,
LOC104108357, LOC104108358, LOC104108363, LOC104108368, LOC104108370, LOC104108374, LOC104108377, LOC104108378, LOC104108381, LOC104108382, LOC104108385, LOC104108389, LOC104108394, LOC104108402, LOC104108403, LOC104108404, LOC104108407, LOC104108413, LOC104108417, LOC104108418, LOC104108422, LOC104108424, LOC104108428, LOC104108429, LOC104108430,
LOC104108441, LOC104108442, LOC104108443, LOC104108447, LOC104108449, LOC104108461, LOC104108471, LOC104108475, LOC104108478, LOC104108479, LOC104108482, LOC104108485, LOC104108486, LOC104108490, LOC104108491, LOC104108493, LOC104108496, LOC104108498, LOC104108500, LOC104108502, LOC104108508, LOC104108522, LOC104108525, LOC104108526, LOC104108527,
LOC104108532, LOC104108538, LOC104108544, LOC104108555, LOC104108556, LOC104108557, LOC104108560, LOC104108566, LOC104108567, LOC104108568, LOC104108585, LOC104108591, LOC104108594, LOC104108595, LOC104108596, LOC104108597, LOC104108598, LOC104108600, LOC104108606, LOC104108608, LOC104108609, LOC104108616, LOC104108619, LOC104108620, LOC104108626,
LOC104108627, LOC104108628, LOC104108630, LOC104108635, LOC104108637, LOC104108642, LOC104108647, LOC104108648, LOC104108649, LOC104108652, LOC104108658, LOC104108659, LOC104108666, LOC104108669, LOC104108675, LOC104108679, LOC104108680, LOC104108681, LOC104108690, LOC104108691, LOC104108703, LOC104108712, LOC104108713, LOC104108715, LOC104108716,
LOC104108718, LOC104108722, LOC104108725, LOC104108730, LOC104108731, LOC104108732, LOC104108733, LOC104108738, LOC104108745, LOC104108747, LOC104108749, LOC104108757, LOC104108758, LOC104108759, LOC104108764, LOC104108766, LOC104108769, LOC104108775, LOC104108777, LOC104108785, LOC104108786, LOC104108791, LOC104108795, LOC104108801, LOC104108808,
LOC104108809, LOC104108812, LOC104108813, LOC104108817, LOC104108818, LOC104108825, LOC104108836, LOC104108839, LOC104108842, LOC104108844, LOC104108847, LOC104108854, LOC104108856, LOC104108858, LOC104108863, LOC104108867, LOC104108869, LOC104108873, LOC104108884, LOC104108885, LOC104108886, LOC104108896, LOC104108902, LOC104108905, LOC104108908,
LOC104108911, LOC104108913, LOC104108919, LOC104108920, LOC104108927, LOC104108930, LOC104108934, LOC104108936, LOC104108937, LOC104108938, LOC104108939, LOC104108942, LOC104108948, LOC104108949, LOC104108951, LOC104108952, LOC104108953, LOC104108955, LOC104108959, LOC104108960, LOC104108964, LOC104108970, LOC104108972, LOC104108975, LOC104108980,
LOC104108984, LOC104108986, LOC104108987, LOC104108999, LOC104109002, LOC104109015, LOC104109021, LOC104109022, LOC104109023, LOC104109028, LOC104109029, LOC104109031, LOC104109039, LOC104109042, LOC104109048, LOC104109049, LOC104109051, LOC104109052, LOC104109053, LOC104109055, LOC104109056, LOC104109057, LOC104109061, LOC104109064, LOC104109066,
LOC104109067, LOC104109068, LOC104109070, LOC104109072, LOC104109073, LOC104109074, LOC104109076, LOC104109080, LOC104109082, LOC104109088, LOC104109092, LOC104109096, LOC104109097, LOC104109101, LOC104109106, LOC104109107, LOC104109110, LOC104109115, LOC104109122, LOC104109125, LOC104109126, LOC104109128, LOC104109130, LOC104109133, LOC104109134,
LOC104109136, LOC104109140, LOC104109141, LOC104109144, LOC104109145, LOC104109150, LOC104109153, LOC104109159, LOC104109160, LOC104109161, LOC104109162, LOC104109165, LOC104109167, LOC104109168, LOC104109173, LOC104109176, LOC104109178, LOC104109179, LOC104109180, LOC104109188, LOC104109196, LOC104109198, LOC104109208, LOC104109209, LOC104109210,
LOC104109220, LOC104109223, LOC104109226, LOC104109230, LOC104109239, LOC104109244, LOC104109245, LOC104109247, LOC104109252, LOC104109254, LOC104109255, LOC104109256, LOC104109258, LOC104109262, LOC104109266, LOC104109268, LOC104109269, LOC104109270, LOC104109276, LOC104109280, LOC104109290, LOC104109291, LOC104109295, LOC104109298, LOC104109304,
LOC104109305, LOC104109314, LOC104109316, LOC104109321, LOC104109322, LOC104109323, LOC104109330, LOC104109335, LOC104109337, LOC104109340, LOC104109349, LOC104109358, LOC104109359, LOC104109362, LOC104109363, LOC104109364, LOC104109365, LOC104109367, LOC104109368, LOC104109372, LOC104109378, LOC104109384, LOC104109386, LOC104109391, LOC104109392,
LOC104109393, LOC104109394, LOC104109395, LOC104109397, LOC104109398, LOC104109409, LOC104109410, LOC104109411, LOC104109413, LOC104109420, LOC104109421, LOC104109424, LOC104109427, LOC104109428, LOC104109434, LOC104109436, LOC104109442, LOC104109446, LOC104109456, LOC104109468, LOC104109476, LOC104109477, LOC104109478, LOC104109479, LOC104109483,
LOC104109486, LOC104109487, LOC104109490, LOC104109493, LOC104109497, LOC104109499, LOC104109504, LOC104109505, LOC104109509, LOC104109512, LOC104109514, LOC104109515, LOC104109516, LOC104109520, LOC104109524, LOC104109525, LOC104109530, LOC104109535, LOC104109536, LOC104109538, LOC104109539, LOC104109541, LOC104109543, LOC104109551, LOC104109557
